# Cbln4
Organism: Mus musculus (translated from human by orthology)
Identifier: Q8BME9
Protein name: Cerebellin-4

Regulation collected from pathway and interaction resources:
1. Hes1 (Transcription factor HES-1) induces transcription of Cbln4 [Pavlidis2021; PMID 25534236]
2. Sox9 (Transcription factor SOX-9) induces transcription of Cbln4 [ExTRI, GEREDB, NTNU.Curated; PMID 19211811]